Organism: Oropetium thomaeum
Source: MapMan bin assignment (PLAZA 5.0)

Genes assigned to this bin (1):
- Ot_Chr10_g26924

MapMan bin: Nucleotide metabolism > deoxynucleotides > biosynthesis > thymidylate synthase
Identifier: 6.3.1.2
Parent bin: Nucleotide metabolism > deoxynucleotides > biosynthesis
